Inflorescence development

Organism: Nelumbo nucifera
Source: Plant Reactome R-NNU-8934088; GO: inflorescence development (GO:0010229)

Inferred computationally, by protein orthology, from the curated rice pathway; names of forms and residue numbers follow that pathway's proteins.

Parent pathway: Reproductive structure development
Sub-pathways:
- Long day regulated expression of florigens
- Short day regulated expression of florigens
- Transition from vegetative to reproductive shoot apical meristem

Members (sub-pathways included) (53): NNU_00542-RA, NNU_00688-RA, NNU_02686-RA, NNU_03611-RA, NNU_04365-RA, NNU_04430-RA, NNU_04431-RA, NNU_04595-RA, NNU_05222-RA, NNU_05839-RA, NNU_06077-RA, NNU_07467-RA, NNU_07468-RA, NNU_07470-RA, NNU_07492-RA, NNU_07533-RA, NNU_07898-RA, NNU_08843-RA, NNU_09057-RA, NNU_09067-RA, NNU_09660-RA, NNU_11537-RA, NNU_11704-RA, NNU_12429-RA, NNU_12451-RA, NNU_13716-RA, NNU_13729-RA, NNU_14101-RA, NNU_14974-RA, NNU_15002-RA, NNU_15054-RA, NNU_15055-RA, NNU_15233-RA, NNU_15570-RA, NNU_15967-RA, NNU_16054-RA, NNU_17472-RA, NNU_17734-RA, NNU_17938-RA, NNU_19717-RA, NNU_19742-RA, NNU_20074-RA, NNU_20710-RA, NNU_20739-RA, NNU_22200-RA, NNU_22268-RA, NNU_22508-RA, NNU_22679-RA, NNU_23689-RA, NNU_25849-RA, NNU_26572-RA, NNU_26581-RA, NNU_26658-RA